L-homocysteine biosynthesis in Succiniclasticum ruminis DSM 9236

Class: Amino-acid biosynthesis. Proteins placed by automatic annotation (unreviewed entries).

Sub-pathway: L-homocysteine from S-adenosyl-L-homocysteine
Step 1 of 1: adenosylhomocysteinase (EC 3.13.2.1). Genes: SAMN05216245_102195 (A0A1I1YKA9)
  S-adenosyl-L-homocysteine + H2O = L-homocysteine + adenosine [RHEA:21708]
